Organism: Cenchrus purpureus
Source: MapMan bin assignment (PLAZA 5.0)

Genes assigned to this bin (3):
- GWHGAORA020086
- GWHGAORA050525
- GWHGAORA020087

MapMan bin: Vesicle trafficking > endocytic trafficking > Retromer-mediated protein recycling > Retromer complex > component VPS35
Identifier: 22.4.2.1.1
Parent bin: Vesicle trafficking > endocytic trafficking > Retromer-mediated protein recycling > Retromer complex
